Organism: Pyrobaculum calidifontis JCM 11548. Proteins placed by automatic annotation (unreviewed entries).

Sub-pathway: (S)-dihydroorotate from bicarbonate
Step 1 of 3: carbamoyl-phosphate synthase (glutamine-hydrolyzing) (EC 6.3.5.5); glutaminase (EC 3.5.1.2). Genes: carA (Pcal_0113, A3MSD4)
  hydrogencarbonate + L-glutamine + 2 ATP + H2O = carbamoyl phosphate + L-glutamate + 2 ADP + phosphate + 2 H(+) [RHEA:18633]
  L-glutamine + H2O = L-glutamate + NH4(+) [RHEA:15889]
Step 1 of 3: carbamoyl-phosphate synthase (glutamine-hydrolyzing) (EC 6.3.5.5); carbamoyl-phosphate synthase (ammonia) (EC 6.3.4.16). Genes: carB (Pcal_0114, A3MSD5)
  hydrogencarbonate + L-glutamine + 2 ATP + H2O = carbamoyl phosphate + L-glutamate + 2 ADP + phosphate + 2 H(+) [RHEA:18633]
  hydrogencarbonate + NH4(+) + 2 ATP = carbamoyl phosphate + 2 ADP + phosphate + 2 H(+) [RHEA:18029]

Not placed at a step:
Other members. Genes: Pcal_1778 (A3MX28), Pcal_2155 (A3MY53)

Pathway: UMP biosynthesis via de novo pathway (pyrimidine metabolism) in Pyrobaculum calidifontis JCM 11548.
